Organism: Yoonia vestfoldensis. Proteins placed by automatic annotation (unreviewed entries).

Sub-pathway: pyridoxine 5'-phosphate from D-erythrose 4-phosphate
Step 4 of 5: 4-hydroxythreonine-4-phosphate dehydrogenase (EC 1.1.1.262). Genes: pdxA (LOKVESSMR4R_01624, A0A1Y0EC19)
  4-(phosphooxy)-L-threonine + NAD(+) = 3-amino-2-oxopropyl phosphate + CO2 + NADH [RHEA:32275]
Step 5 of 5: pyridoxine 5'-phosphate synthase (EC 2.6.99.2). Genes: pdxJ (LOKVESSMR4R_00192, A0A1Y0E7D7)
  3-amino-2-oxopropyl phosphate + 1-deoxy-D-xylulose 5-phosphate = pyridoxine 5'-phosphate + phosphate + 2 H2O + H(+) [RHEA:15265]

Pathway: pyridoxine 5'-phosphate biosynthesis (cofactor biosynthesis) in Yoonia vestfoldensis.
